Bacterial chemotaxis - Beggiatoa leptomitoformis
KEGG pathway blep02030
Organism: Beggiatoa leptomitoformis (Prokaryotes > Bacteria > other Gammaproteobacteria > Beggiatoa)
The steps and any description are KEGG's general ones. This genome's genes are matched to them by orthology.
Class: Cellular Processes > Cell motility

[Interactions and regulation (reference wiring, genes placed by orthology)]
- AL038_04910 [cheA] activates AL038_04905 [cheY]/AL038_10930 [cheY] and cheB/AL038_02835 [cheB] by phosphorylation.
- cheB/AL038_02835 [cheB] activates and inhibits AL038_18305 [mcp]/AL038_18985 [mcp] by demethylation.
- AL038_18305 [mcp]/AL038_18985 [mcp] activates the complex of AL038_04915 [cheW] + AL038_04910 [cheA].
- AL038_04905 [cheY]/AL038_10930 [cheY] dissociates from AL038_10925 [cheC].
- AL038_10925 [cheC] binds cheD.
- cheD activates AL038_18305 [mcp]/AL038_18985 [mcp].
- AL038_02830 [cheR]/AL038_13635 [cheR] activates and inhibits AL038_18305 [mcp]/AL038_18985 [mcp] by methylation.

[Genes]
- AL038_18305: chemotaxis protein [K03406]
- AL038_18985: HAMP domain-containing protein [K03406]
- AL038_04910: chemotaxis protein CheA [K03407; EC 2.7.13.3]
- AL038_04915: chemotaxis protein CheW [K03408]
- AL038_04905: response regulator [K03413]
- AL038_10930: response regulator [K03413]
- AL038_10925: chemotaxis protein CheC [K03410]
- AL038_02835: chemotaxis protein CheB [K03412; EC 3.1.1.61, 3.5.1.44]
- cheB (AL038_13625): chemotaxis-specific protein-glutamate methyltransferase CheB [K03412; EC 3.1.1.61, 3.5.1.44]
- cheD (AL038_13630): chemoreceptor glutamine deamidase CheD [K03411; EC 3.5.1.44]
- AL038_02830: protein-glutamate O-methyltransferase CheR [K00575; EC 2.1.1.80]
- AL038_13635: chemotaxis protein CheR [K00575; EC 2.1.1.80]
